beta-Alanine metabolism - Shewanella woodyi
KEGG pathway swd00410
Organism: Shewanella woodyi (Prokaryotes > Bacteria > other Gammaproteobacteria > Shewanella)
Genes are placed on KEGG's reference pathway by orthology. The organism may not use every step.
Class: Metabolism > Metabolism of other amino acids

## Reactions
- Propenoyl-CoA <=> 3-Hydroxypropionyl-CoA. 3-Hydroxypropionyl-CoA <=> Propenoyl-CoA + H2O (R03045, EC 4.2.1.17). Catalysed by 3-hydroxyacyl-CoA dehydrogenase / enoyl-CoA hydratase / 3-hydroxybutyryl-CoA epimerase: Swoo_3026; 3-hydroxyacyl-CoA dehydrogenase / enoyl-CoA hydratase / 3-hydroxybutyryl-CoA epimerase / enoyl-CoA isomerase: Swoo_0021.
- 3-Oxopropanoate => Acetyl-CoA. 3-Oxopropanoate + CoA + NAD+ <=> Acetyl-CoA + CO2 + NADH + H+ (R00705, EC 1.2.1.18, 1.2.1.27). Catalysed by malonate-semialdehyde dehydrogenase (acetylating) / methylmalonate-semialdehyde dehydrogenase: Swoo_1113, Swoo_3201.
- 3-Oxopropanoate => Acetyl-CoA. 3-Oxopropanoate + CoA + NADP+ <=> Acetyl-CoA + CO2 + NADPH + H+ (R00706, EC 1.2.1.18). Catalysed by malonate-semialdehyde dehydrogenase (acetylating) / methylmalonate-semialdehyde dehydrogenase: Swoo_1113, Swoo_3201.
- 3-Oxopropanoate <=> beta-Alanine. L-Alanine + 3-Oxopropanoate <=> Pyruvate + beta-Alanine (R00907, EC 2.6.1.18). Catalysed by beta-alanine--pyruvate transaminase: Swoo_1114.
- beta-Alanine <=> 3-Oxopropanoate. beta-Alanine + 2-Oxoglutarate <=> 3-Oxopropanoate + L-Glutamate (R00908, EC 2.6.1.19). Catalysed by 4-aminobutyrate aminotransferase / (S)-3-amino-2-methylpropionate transaminase / 5-aminovalerate transaminase: Swoo_3862.
- beta-Alanine => Pantothenate. ATP + (R)-Pantoate + beta-Alanine <=> AMP + Diphosphate + Pantothenate (R02473, EC 6.3.2.1). Catalysed by pantoate--beta-alanine ligase: Swoo_3803.
- L-Aspartate => beta-Alanine. L-Aspartate <=> beta-Alanine + CO2 (R00489, EC 4.1.1.15). Catalysed by glutamate decarboxylase: Swoo_4739.

## Compounds on the reference map, across all species
Acetyl-CoA; L-Aspartate; Malonyl-CoA; beta-Alanine; Propanoyl-CoA; Uracil; L-Histidine; 3-Oxopropanoate; Spermidine; 4-Aminobutanoate; Malonate; Carnosine; 5,6-Dihydrouracil; 4-Aminobutyraldehyde; Spermine; Propynoate; Pantothenate; Propenoyl-CoA; 1,3-Diaminopropane; 3-Hydroxypropanoate; N-Acetyl-beta-alanine; beta-Alanyl-N(pi)-methyl-L-histidine; beta-Alanyl-CoA; 3-Ureidopropionate; D-4'-Phosphopantothenate; Quinolinate; beta-Alanyl-L-arginine; beta-Alanyl-L-lysine; 3-Aminopropanal; 3-Hydroxypropionyl-CoA; beta-Nitropropanoate; 3-Aminopropiononitrile

## Related pathways
- Fatty acid biosynthesis; Pyrimidine metabolism; Alanine, aspartate and glutamate metabolism; Arginine and proline metabolism; Cyanoamino acid metabolism; Propanoate metabolism; Pantothenate and CoA biosynthesis
